Organism: Arenibacter algicola SMS7, genome GCF_002234495.1 (Bacteroidota); 5 of 8 orthologous groups of one pathway present.

- PdxB, 4-phosphoerythronate dehydrogenase (COG1052; EC 1.1.1.290): AREALGSMS7_RS11430 (WP_093978439.1, 337 aa), AREALGSMS7_RS17210 (WP_093979318.1, 335 aa), AREALGSMS7_RS19330 (WP_093979632.1, 321 aa)
  4-phospho-D-erythronate + NAD(+) = (R)-3-hydroxy-2-oxo-4-phosphooxybutanoate + NADH + H(+)
- dxs, Deoxyxylulose-5-phosphate synthase (COG1154; EC 2.2.1.7): AREALGSMS7_RS07750 (WP_093980507.1, 592 aa)
  D-glyceraldehyde 3-phosphate + pyruvate + H(+) = 1-deoxy-D-xylulose 5-phosphate + CO2
- pdxA, 4-hydroxy-L-threonine phosphate dehydrogenase PdxA (COG1995; EC 1.1.1.262): AREALGSMS7_RS06015 (WP_093977643.1, 350 aa)
  4-(phosphooxy)-L-threonine + NAD(+) = 3-amino-2-oxopropyl phosphate + CO2 + NADH
- pdxJ, Pyridoxine 5'-phosphate synthase PdxJ (COG0854; EC 2.6.99.2): AREALGSMS7_RS11955 (WP_093978529.1, 237 aa)
  3-amino-2-oxopropyl phosphate + 1-deoxy-D-xylulose 5-phosphate = pyridoxine 5'-phosphate + phosphate + 2 H2O + H(+)
- pdxH, Pyridoxine/pyridoxamine 5'-phosphate oxidase (COG0259; EC 1.4.3.5): AREALGSMS7_RS13605 (WP_093978765.1, 181 aa), AREALGSMS7_RS13870 (WP_093978801.1, 215 aa)
  (1) pyridoxamine 5'-phosphate + O2 + H2O = pyridoxal 5'-phosphate + H2O2 + NH4(+). (2) pyridoxine 5'-phosphate + O2 = pyridoxal 5'-phosphate + H2O2
Not found in this genome: pdxK (COG2240), SNZ1 (COG0214), SNZ2 (COG0311)

Pathway or system: Pyridoxal phosphate biosynthesis.
